# Endocrine and other factor-regulated calcium reabsorption - Leopardus geoffroyi (Geoffroy's cat)
KEGG pathway lgf04961
Organism: Leopardus geoffroyi (Geoffroy's cat) (Eukaryotes > Animals > Mammals > Carnivora)
Derived from the reference map by orthology, which does not show that the pathway is active here.
Class: Organismal Systems > Excretory system

Calcium (Ca2+) is essential for numerous physiological functions including intracellular signalling processes, neuronal excitability, muscle contraction and bone formation. Therefore, its homeostasis is finely maintained through the coordination of intestinal absorption, renal reabsorption, and bone resorption. In kidney, the late part of the distal convoluted tubule (DCT) and the connecting tubule (CNT) are the site of active Ca2+ transport and precisely regulate Ca2+ reabsorption. Following Ca2+ entry through TRPV5, Ca2+ bound to calbindin-D28K diffuses to the basolateral side, where it is extruded into the blood compartment through NCX1 and to a lesser extent PMCA1b. In the urinary compartment, both klotho and tissue kallikrein (TK) increase the apical abundance of TRPV5. In the blood compartment, PTH, 1,25(OH)2D3 and estrogen increase the transcription and protein expression of the luminal Ca2+ channels, calbindins, and the extrusion systems.

Interactions and regulation (reference wiring, genes placed by orthology):
* Key: -> activation, -| inhibition, => induced expression, =| repressed expression, --- binding, -+- dissociation, ..> indirect effect, -/- lost interaction, ... state change.
* PTH -> PTH1R
* Calcitriol --- VDR
* VDR => CALB1; SLC8A2/SLC8A1/SLC8A3
* Estradiol-17beta --- ESR1
* ESR1 => CALB1; ATP2B4 group (ATP2B4, ATP2B1, ATP2B3, ATP2B2); SLC8A2/SLC8A1/SLC8A3
* ADCY6/ADCY9 -> 3',5'-Cyclic AMP
* 3',5'-Cyclic AMP -> PRKACB/PRKACA
* KL -> ATP1A3 group (ATP1A3, ATP1A4, ATP1A2, ATP1A1, ATP1B1, ATP1B4, ATP1B2, ATP1B3, 123600722 [FXYD2])
* ATP1A3 group -> SLC8A2/SLC8A1/SLC8A3 (indirect effect)
* KLK1/123578678 [KLK1_2] -> 123584281 [BDKRB2]
* 123584281 [BDKRB2] -> GNAQ
* GNAQ -> PLCB1 group (PLCB1, PLCB4, PLCB2, PLCB3)
* PLCB1 group -> Diacylglycerol
* Diacylglycerol -> PRKCA/PRKCB/PRKCG
* Calcium cation --- CALB1
* Calcium cation -+- CALB1

Genes:
* 123578678: tissue kallikrein [K01325; EC 3.4.21.35]
* KLK1 (123578685): tissue kallikrein [K01325; EC 3.4.21.35]
* DNM3 (123585098): dynamin 1/3 [K01528; EC 3.6.5.5]
* DNM1 (123592484): dynamin 1/3 [K01528; EC 3.6.5.5]
* 123600722: sodium/potassium-transporting ATPase subunit gamma (FXYD domain-containing ion transport regulator 2) [K01538]
* ATP1A3 (123578865): sodium/potassium-transporting ATPase subunit alpha [K01539; EC 7.2.2.13]
* ATP1A4 (123586162): sodium/potassium-transporting ATPase subunit alpha [K01539; EC 7.2.2.13]
* ATP1A2 (123586163): sodium/potassium-transporting ATPase subunit alpha [K01539; EC 7.2.2.13]
* ATP1A1 (123598524): sodium/potassium-transporting ATPase subunit alpha [K01539; EC 7.2.2.13]
* ATP1B1 (123585155): (RefSeq) sodium\/potassium-transporting ATPase subunit beta-1 [K01540]
* ATP1B4 (123595066): (RefSeq) protein ATP1B4 isoform X1 [K01540]
* ATP1B2 (123604342): (RefSeq) sodium\/potassium-transporting ATPase subunit beta-2 isoform X1 [K01540]
* ATP1B3 (123611474): (RefSeq) sodium\/potassium-transporting ATPase subunit beta-3 [K01540]
* PRKCA (123603949): classical protein kinase C alpha type [K02677; EC 2.7.11.13]
* 123584281: bradykinin receptor B2 [K03916]
* PRKACB (123598133): protein kinase A [K04345; EC 2.7.11.11]
* PRKACA (123605395): protein kinase A [K04345; EC 2.7.11.11]
* PTH1R (123605592): parathyroid hormone receptor 1 [K04585]
* GNAQ (123593351): guanine nucleotide-binding protein G(q) subunit alpha [K04634]
* CLTA (123593528): clathrin light chain A [K04644]
* CLTB (123610008): clathrin light chain B [K04645]
* CLTCL1 (123588527): clathrin heavy chain [K04646]
* CLTC (123604488): clathrin heavy chain [K04646]
* PTH (123601401): parathyroid hormone [K05261]
* SLC8A2 (123578752): solute carrier family 8 (sodium/calcium exchanger) [K05849]
* SLC8A1 (123581194): solute carrier family 8 (sodium/calcium exchanger) [K05849]
* SLC8A3 (123581986): solute carrier family 8 (sodium/calcium exchanger) [K05849]
* ATP2B4 (123586848): P-type Ca2+ transporter type 2B [K05850; EC 7.2.2.10]
* ATP2B1 (123591221): P-type Ca2+ transporter type 2B [K05850; EC 7.2.2.10]
* ATP2B3 (123595403): P-type Ca2+ transporter type 2B [K05850; EC 7.2.2.10]
* ATP2B2 (123605972): P-type Ca2+ transporter type 2B [K05850; EC 7.2.2.10]
* PLCB1 (123580491): phosphatidylinositol phospholipase C, beta [K05858; EC 3.1.4.11]
* PLCB4 (123580494): phosphatidylinositol phospholipase C, beta [K05858; EC 3.1.4.11]
* PLCB2 (123583174): phosphatidylinositol phospholipase C, beta [K05858; EC 3.1.4.11]
* PLCB3 (123601890): phosphatidylinositol phospholipase C, beta [K05858; EC 3.1.4.11]
* RAB11A (123582860): Ras-related protein Rab-11A [K07904]
* ADCY6 (123590984): adenylate cyclase 6 [K08046; EC 4.6.1.1]
* ADCY9 (123589145): adenylate cyclase 9 [K08049; EC 4.6.1.1]
* VDR (123589959): vitamin D3 receptor [K08539]
* ESR1 (123609182): estrogen receptor alpha [K08550]
* AP2A1 (123578725): AP-2 complex subunit alpha [K11824]
* AP2A2 (123602114): AP-2 complex subunit alpha [K11824]
* AP2B1 (123604441): AP-2 complex subunit beta-1 [K11825]
* AP2M1 (123611177): AP-2 complex subunit mu-1 [K11826]
* AP2S1 (123578138): AP-2 complex subunit sigma-1 [K11827]
* KL (123595797): klotho [K14756; EC 3.2.1.31]
* CALB1 (123585823): (RefSeq) calbindin [K14757]
* PRKCB (123589468): classical protein kinase C beta type [K19662; EC 2.7.11.13]
* PRKCG (123578626): classical protein kinase C gamma type [K19663; EC 2.7.11.13]
* DNM2 (123605287): dynamin 2 [K23484; EC 3.6.5.5]
